Fatty acid beta-oxidation in Paramicrosporidium saccamoebae

Class: Lipid metabolism. Proteins placed by automatic annotation (unreviewed entries).

Other members. Genes: PSACC_03225 (A0A2H9TGQ7)
